Organism: Aliiruegeria lutimaris. Proteins placed by automatic annotation (unreviewed entries).

Sub-pathway: L-glutamate 5-semialdehyde from L-glutamate
Step 1 of 2: glutamate 5-kinase (EC 2.7.2.11). Genes: proB (SAMN04488026_102346, A0A1G8W8Y5)
  L-glutamate + ATP = L-glutamyl 5-phosphate + ADP [RHEA:14877]
Step 2 of 2: glutamate-5-semialdehyde dehydrogenase (EC 1.2.1.41). Genes: proA (SAMN04488026_102345, A0A1G8W8C8)
  L-glutamate 5-semialdehyde + phosphate + NADP(+) = L-glutamyl 5-phosphate + NADPH + H(+) [RHEA:19541]

Sub-pathway: L-proline from L-glutamate 5-semialdehyde
Step 1 of 1: pyrroline-5-carboxylate reductase (EC 1.5.1.2). Genes: proC (SAMN04488026_103419, A0A1G9A303)
  L-proline + NAD(+) = (S)-1-pyrroline-5-carboxylate + NADH + 2 H(+) [RHEA:14105]
  L-proline + NADP(+) = (S)-1-pyrroline-5-carboxylate + NADPH + 2 H(+) [RHEA:14109]

Pathway: L-proline biosynthesis (amino-acid biosynthesis) in Aliiruegeria lutimaris.
